L-alanine degradation via transaminase pathway in Pyrus ussuriensis x Pyrus communis

Class: Amino-acid degradation. Proteins placed by automatic annotation (unreviewed entries).

Sub-pathway: pyruvate from L-alanine
Step 1 of 1: alanine--glyoxylate transaminase (EC 2.6.1.44); glycine transaminase (EC 2.6.1.4). Genes: D8674_037171 (A0A5N5G353), D8674_016470 (A0A5N5HH60)
  glyoxylate + L-alanine = glycine + pyruvate [RHEA:24248]
  glycine + 2-oxoglutarate = glyoxylate + L-glutamate [RHEA:14089]

Not placed at a step:
Other members. Genes: D8674_032399 (A0A5N5F1F6), D8674_019059 (A0A5N5G766), D8674_035463 (A0A5N5GD88)
